Urea cycle in Plectosphaerella cucumerina

Class: Nitrogen metabolism. Proteins placed by automatic annotation (unreviewed entries).

Sub-pathway: L-ornithine and urea from L-arginine
Step 1 of 1: arginase (EC 3.5.3.1). Genes: B0T11DRAFT_279751 (A0A8K0TK53)
  L-arginine + H2O = urea + L-ornithine [RHEA:20569]
